A KEGG organism pathway
Organism: Sphingomonas sinipercae (Prokaryotes > Bacteria > Alphaproteobacteria > Sphingomonas)
Projected from a reference pathway through KEGG orthologs, so not all of it need apply to this organism.

[Reaction sequence 1 (genes listed for only part of it)]
(1) Tetrahydrofolate <=> 5,10-Methylenetetrahydrofolate. 5,10-Methylenetetrahydrofolate + Glycine + H2O <=> Tetrahydrofolate + L-Serine (R00945, EC 2.1.2.1). Catalysed by glycine hydroxymethyltransferase: G7078_04520.
(2) 5,10-Methylenetetrahydrofolate <=> 5,10-Methenyltetrahydrofolate. 5,10-Methylenetetrahydrofolate + NADP+ <=> 5,10-Methenyltetrahydrofolate + NADPH (R01220, EC 1.5.1.5). Catalysed by methylenetetrahydrofolate dehydrogenase (NADP+) / methenyltetrahydrofolate cyclohydrolase: folD (G7078_01820).
(3) 5,10-Methenyltetrahydrofolate <=> 10-Formyltetrahydrofolate. 5,10-Methenyltetrahydrofolate + H2O <=> 10-Formyltetrahydrofolate + H+ (R01655, EC 3.5.4.9). Catalysed by methylenetetrahydrofolate dehydrogenase (NADP+) / methenyltetrahydrofolate cyclohydrolase: folD.
(4) 10-Formyltetrahydrofolate <=> Tetrahydrofolate. Reaction R00943. No gene is listed for this step.

[Reaction sequence 2 (genes listed for only part of it)]
(1) L-Methionine => S-Adenosyl-L-methionine. Orthophosphate + Diphosphate + S-Adenosyl-L-methionine <=> ATP + L-Methionine + H2O (R00177, EC 2.5.1.6). Catalysed by S-adenosylmethionine synthetase: G7078_03905.
(2) S-Adenosyl-L-methionine => S-Adenosyl-L-homocysteine. S-Adenosyl-L-methionine + DNA cytosine <=> S-Adenosyl-L-homocysteine + 5-Methylcytosine in DNA (R04858, EC 2.1.1.37). Catalysed by DNA (cytosine-5)-methyltransferase 1: G7078_02875.
(3) S-Adenosyl-L-homocysteine => L-Homocysteine. S-Adenosyl-L-homocysteine + H2O <=> Adenosine + L-Homocysteine (R00192, EC 3.13.2.1). Catalysed by adenosylhomocysteinase: G7078_07465.
(4) L-Serine + L-Homocysteine => L-Cystathionine. Reaction R01290. No gene is listed for this step.

[Further reactions]
  5-Methyltetrahydrofolate <=> Tetrahydrofolate. 5-Methyltetrahydrofolate + L-Homocysteine <=> Tetrahydrofolate + L-Methionine (R00946, EC 2.1.1.13). Catalysed by 5-methyltetrahydrofolate--homocysteine methyltransferase: metH (G7078_09735), G7078_09740.
  Tetrahydrofolate <=> 5,10-Methylenetetrahydrofolate. [Protein]-S8-aminomethyldihydrolipoyllysine + Tetrahydrofolate <=> Dihydrolipoylprotein + 5,10-Methylenetetrahydrofolate + Ammonia (R04125, EC 2.1.2.10). Catalysed by glycine cleavage system T protein (aminomethyltransferase): gcvT (G7078_08305).
  5,10-Methylenetetrahydrofolate <=> Dihydrofolate. dUMP + 5,10-Methylenetetrahydrofolate <=> Dihydrofolate + dTMP (R02101, EC 2.1.1.45). Catalysed by thymidylate synthase: G7078_09525.
  Dihydrofolate <=> Tetrahydrofolate. Tetrahydrofolate + NAD+ <=> Dihydrofolate + NADH + H+ (R00936, EC 1.5.1.3). Catalysed by dihydrofolate reductase: G7078_04235.
  Dihydrofolate <=> Tetrahydrofolate. Tetrahydrofolate + NADP+ <=> Dihydrofolate + NADPH + H+ (R00939, EC 1.5.1.3). Catalysed by dihydrofolate reductase: G7078_04235.
  5,10-Methylenetetrahydrofolate => 5-Methyltetrahydrofolate. 5-Methyltetrahydrofolate + NAD+ <=> 5,10-Methylenetetrahydrofolate + NADH + H+ (R07168, EC 1.5.1.54). Catalysed by methylenetetrahydrofolate reductase (NADH): metF (G7078_09745).
  5,10-Methenyltetrahydrofolate => Folinic acid. Folinic acid <=> 5,10-Methenyltetrahydrofolate + H2O (R02300, EC 2.1.2.10). Catalysed by glycine cleavage system T protein (aminomethyltransferase): gcvT.
  5,10-Methenyltetrahydrofolate => Tetrahydrofolate. 5'-Phosphoribosylglycinamide + 5,10-Methenyltetrahydrofolate + H2O <=> 5'-Phosphoribosyl-N-formylglycinamide + Tetrahydrofolate (R04326, EC 2.1.2.2). Catalysed by phosphoribosylglycinamide formyltransferase 1: G7078_05300.
  10-Formyltetrahydrofolate <=> Tetrahydrofolate. 10-Formyltetrahydrofolate + 5'-Phosphoribosylglycinamide <=> Tetrahydrofolate + 5'-Phosphoribosyl-N-formylglycinamide (R04325, EC 2.1.2.2). Catalysed by phosphoribosylglycinamide formyltransferase 1: G7078_05300.
  10-Formyltetrahydrofolate <=> Tetrahydrofolate. 10-Formyltetrahydrofolate + 1-(5'-Phosphoribosyl)-5-amino-4-imidazolecarboxamide <=> Tetrahydrofolate + 1-(5'-Phosphoribosyl)-5-formamido-4-imidazolecarboxamide (R04560, EC 2.1.2.3). Catalysed by phosphoribosylaminoimidazolecarboxamide formyltransferase / IMP cyclohydrolase: purH (G7078_01460).
  Folate => Tetrahydrofolate. Tetrahydrofolate + 2 NAD+ <=> Folate + 2 NADH + 2 H+ (R00937, EC 1.5.1.3). Catalysed by dihydrofolate reductase: G7078_04235.
  Folate => Tetrahydrofolate. Tetrahydrofolate + 2 NADP+ <=> Folate + 2 NADPH + 2 H+ (R00940, EC 1.5.1.3). Catalysed by dihydrofolate reductase: G7078_04235.
  Folate <=> Dihydrofolate. Dihydrofolate + NAD+ <=> Folate + NADH + H+ (R02235, EC 1.5.1.3). Catalysed by dihydrofolate reductase: G7078_04235.
  Folate <=> Dihydrofolate. Dihydrofolate + NADP+ <=> Folate + NADPH + H+ (R02236, EC 1.5.1.3). Catalysed by dihydrofolate reductase: G7078_04235.

[Other genes on the map]
  G7078_08290: aminomethyl-transferring glycine dehydrogenase subunit GcvPA [K00282; EC 1.4.4.2]
  G7078_08285: glycine dehydrogenase subunit 2 [K00283; EC 1.4.4.2]
  lpdA (G7078_04065): dihydrolipoyl dehydrogenase [K00382; EC 1.8.1.4]
  lpdA (G7078_09815): dihydrolipoyl dehydrogenase [K00382; EC 1.8.1.4]
  gcvH (G7078_08300): glycine cleavage system protein GcvH [K02437]

This pathway is One carbon pool by folate - Sphingomonas sinipercae.
KEGG pathway ssin00670
Class: Metabolism > Metabolism of cofactors and vitamins

[Modules complete in this genome]
  Glycine cleavage system (M00621)
